Arginine and proline metabolism in Bacteroides pectinophilus ATCC 43243
Subsystem of AGORA2 Bacteroides pectinophilus ATCC 43243, a genome-scale metabolic model of Bacteroides pectinophilus ATCC 43243, version 2.01. It holds 14 reactions and 20 genes.

reaction | equation | compartment | EC | gene rule | PMID
ACOTA: acetylornithine transaminase | N(2)-acetyl-L-ornithine + 2-Oxoglutarate ⇌ 2-acetamido-5-oxopentanoate + L-glutamate | cytosol | 2.6.1.11 | 483218.5.2092_7.peg | -
GLU5K: glutamate 5-kinase | ATP + L-glutamate → ADP + L-Glutamate 5-phosphate | cytosol | 2.7.2.11 | 483218.5.1946.peg | -
ORNTAC: ornithine transacetylase | N(2)-acetyl-L-ornithine + L-glutamate ⇌ N-acetyl-L-glutamate(2-) + Ornithine | cytosol | 2.3.1.35 | 483218.5.548_17.peg | -
ACGK: acetylglutamate kinase | N-acetyl-L-glutamate(2-) + ATP → N-acetyl-L-gamma-glutamyl phosphate(3-) + ADP | cytosol | 2.7.2.8 | 483218.5.2091_19_1.peg | -
ARGDC: arginine decarboxylase | L-arginine + H+ → agmatinium(2+) + CO2 | cytosol | 4.1.1.19 | 483218.5.peg.2641 or (483218.5.peg.94 and 483218.5.peg.95) | -
AGMD: Agmantine deiminase | agmatinium(2+) + H2O → N-Carbamoylputrescine + Ammonium | cytosol | 3.5.3.12 | 483218.5.peg.2702 | -
NCPTRCA: N-Carbamoylputrescine amidase | H2O + 2 H+ + N-Carbamoylputrescine → CO2 + Ammonium + Putrescine | cytosol | 3.5.1.53 | 483218.5.peg.2703 | -
CBMK: Carbamate kinase | ATP + CO2 + Ammonium → ADP + Carbamoyl phosphate + 2 H+ | cytosol | - | 483218.5.peg.1386 | -
ACOCT: N-acetylornithine carbamoyltransferase | N(2)-acetyl-L-ornithine + Carbamoyl phosphate → N-Acetyl-L-citrulline + phosphate | cytosol | 2.1.3.9 | 483218.5.peg.778 | -
EHGLAT: L-Erythro-4-Hydroxyglutamate:2-Oxoglutarate Aminotransferase | 2-Oxoglutarate + erythro-4-hydroxy-L-glutamate(1-) → 4-hydroxy-2-oxoglutarate(2-) + L-glutamate | cytosol | 2.6.1.1 | 483218.5.peg.1715 or 483218.5.peg.2009 or 483218.5.peg.2211 or 483218.5.peg.255 or 483218.5.peg.476 | -
DDPGA: 2-dehydro-3-deoxy-phosphogluconate aldolase | 4-hydroxy-2-oxoglutarate(2-) ⇌ glyoxylate + Pyruvate | cytosol | 4.1.2.14 | 483218.5.peg.1955 | -
MTAN: methylthioadenosine nucleosidase | 5-Methylthioadenosine + H2O → 5-Methylthio-D-ribose + Adenine | cytosol | 3.2.2.16 | (483218.5.peg.1419 and 483218.5.peg.1420) or (483218.5.peg.1419 and 483218.5.peg.1420) | -
P5CRyr: L-ProlineNADP+ 5-oxidoreductase | NADP+ + L-proline ⇌ 1-Pyrroline-5-carboxylate + 2 H+ + NADPH | cytosol | 1.5.1.2 | 483218.5.peg.2139 | -
PRO1x: L-ProlineNAD+ 5-Oxidoreductase | NAD+ + L-proline → 1-Pyrroline-5-carboxylate + 2 H+ + NADH | cytosol | 1.5.1.2, 1.5.99.8 | 483218.5.peg.2139 | -